UDP-N-acetyl-alpha-D-glucosamine biosynthesis in Simplicispira suum

Class: Nucleotide-sugar biosynthesis. Proteins placed by automatic annotation (unreviewed entries).

Sub-pathway: UDP-N-acetyl-alpha-D-glucosamine from N-acetyl-alpha-D-glucosamine 1-phosphate
Step 1 of 1: UDP-N-acetylglucosamine diphosphorylase (EC 2.7.7.23); glucosamine-1-phosphate N-acetyltransferase (EC 2.3.1.157). Genes: glmU (C6571_10695, A0A2S0N0M3)
  N-acetyl-alpha-D-glucosamine 1-phosphate + UTP + H(+) = UDP-N-acetyl-alpha-D-glucosamine + diphosphate [RHEA:13509]
  alpha-D-glucosamine 1-phosphate + acetyl-CoA = N-acetyl-alpha-D-glucosamine 1-phosphate + CoA + H(+) [RHEA:13725]
